A KEGG organism pathway
Organism: Malassezia globosa (Eukaryotes > Fungi > Basidiomycetes > Malasseziomycetes)
The steps and any description are KEGG's general ones. This genome's genes are matched to them by orthology.

Reaction sequence 1
(1) alpha-D-Galactose => alpha-D-Galactose 1-phosphate. ATP + alpha-D-Galactose <=> ADP + alpha-D-Galactose 1-phosphate (R01092, EC 2.7.1.6). Catalysed by galactokinase: MGL_0111.
(2) alpha-D-Galactose 1-phosphate <=> UDP-alpha-D-galactose. UDP-glucose + alpha-D-Galactose 1-phosphate <=> D-Glucose 1-phosphate + UDP-alpha-D-galactose (R00955, EC 2.7.7.12). Catalysed by UDPglucose--hexose-1-phosphate uridylyltransferase: MGL_2269.

Reaction sequence 2
(1) UDP-glucose <=> UDP-alpha-D-galactose (R00291, EC 5.1.3.2). Catalysed by UDP-glucose 4-epimerase: MGL_2144.
(2) UDP-alpha-D-galactose <=> UDP-alpha-D-galactofuranose (R00505, EC 5.4.99.9). Catalysed by UDP-galactopyranose mutase: MGL_1288.

Further reactions
* D-Tagatose 6-phosphate <=> D-Tagatose 1,6-bisphosphate. D-Tagatose 6-phosphate + ATP <=> D-Tagatose 1,6-bisphosphate + ADP (R03236, EC 2.7.1.11). Catalysed by 6-phosphofructokinase 1: MGL_0801.
* D-Tagatose 6-phosphate <=> D-Tagatose 1,6-bisphosphate. CTP + D-Tagatose 6-phosphate <=> CDP + D-Tagatose 1,6-bisphosphate (R03237, EC 2.7.1.11). Catalysed by 6-phosphofructokinase 1: MGL_0801.
* D-Tagatose 6-phosphate <=> D-Tagatose 1,6-bisphosphate. UTP + D-Tagatose 6-phosphate <=> UDP + D-Tagatose 1,6-bisphosphate (R03238, EC 2.7.1.11). Catalysed by 6-phosphofructokinase 1: MGL_0801.
* D-Tagatose 6-phosphate <=> D-Tagatose 1,6-bisphosphate. ITP + D-Tagatose 6-phosphate <=> IDP + D-Tagatose 1,6-bisphosphate (R03239, EC 2.7.1.11). Catalysed by 6-phosphofructokinase 1: MGL_0801.
* alpha-D-Glucose <=> alpha-D-Glucose 6-phosphate. ATP + alpha-D-Glucose <=> ADP + alpha-D-Glucose 6-phosphate (R01786, EC 2.7.1.1). Catalysed by hexokinase: MGL_1289.
* UDP-alpha-D-galactose => alpha-D-Galactosyl-(1->3)-1D-myo-inositol. UDP-alpha-D-galactose + myo-Inositol <=> UDP + alpha-D-Galactosyl-(1->3)-1D-myo-inositol (R01192, EC 2.4.1.123). Catalysed by inositol 3-alpha-galactosyltransferase: MGL_3514.
* D-Glucose 1-phosphate <=> UDP-glucose. UTP + D-Glucose 1-phosphate <=> Diphosphate + UDP-glucose (R00289, EC 2.7.7.9). Catalysed by UTP--glucose-1-phosphate uridylyltransferase: MGL_1459.
* D-Glucose 1-phosphate <=> alpha-D-Glucose 6-phosphate (R00959, EC 5.4.2.2). Catalysed by phosphoglucomutase: MGL_1163.

Compounds on the reference map, across all species
UDP-glucose; D-Glucose; UDP-alpha-D-galactose; D-Fructose 6-phosphate; Sucrose; D-Fructose; D-Glucose 1-phosphate; Glycerone phosphate; Glycerol; D-Glyceraldehyde 3-phosphate; D-Galactose; myo-Inositol; D-Mannose; Lactose; alpha-D-Glucose; alpha-D-Galactose 1-phosphate; Raffinose; D-Glyceraldehyde; alpha-D-Glucose 6-phosphate; D-Sorbitol; D-Tagatose; D-Galactonate; alpha-D-Galactose; D-Tagatose 6-phosphate; D-Galactose 6-phosphate; N-Acetyl-D-galactosamine; 2-Dehydro-3-deoxy-D-galactonate; alpha-D-Galactosyl-(1->3)-1D-myo-inositol; 2-Dehydro-3-deoxy-6-phospho-D-galactonate; Stachyose; Galactitol; D-Galactosamine; D-Galactono-1,5-lactone; D-Galactono-1,4-lactone; UDP-alpha-D-galactofuranose; D-Tagatose 1,6-bisphosphate; Lactose 6'-phosphate; Melibiitol; Epimelibiose; 3-beta-D-Galactosyl-sn-glycerol; Melibiose; D-Gal alpha 1->6D-Gal alpha 1->6D-Glucose; Galactan; Galactitol 1-phosphate; N-Acetyl-D-galactosamine 6-phosphate; D-Galactosamine 6-phosphate

Name of this pathway: Galactose metabolism - Malassezia globosa
KEGG pathway mgl00052
Class: Metabolism > Carbohydrate metabolism

Modules complete in this genome
* UDP-Gal biosynthesis, Gal => UDP-Gal (M00554)
* UDP-Galf biosynthesis, UDP-Glc => UDP-Galf (M01004)

Related pathways
* Glycolysis / Gluconeogenesis; Pentose phosphate pathway; Pentose and glucuronate interconversions; Fructose and mannose metabolism; Amino sugar and nucleotide sugar metabolism
